Organism: Streptomyces corchorusii. Proteins placed by automatic annotation (unreviewed entries).

Sub-pathway: L-glutamate 5-semialdehyde from L-glutamate
Step 1 of 2: glutamate 5-kinase (EC 2.7.2.11). Genes: proB (AQJ11_02030, A0A124HPI5)
  L-glutamate + ATP = L-glutamyl 5-phosphate + ADP [RHEA:14877]
Step 2 of 2: glutamate-5-semialdehyde dehydrogenase (EC 1.2.1.41). Genes: proA (AQJ11_02040, A0A117QJV2)
  L-glutamate 5-semialdehyde + phosphate + NADP(+) = L-glutamyl 5-phosphate + NADPH + H(+) [RHEA:19541]

Sub-pathway: L-proline from L-glutamate 5-semialdehyde
Step 1 of 1: pyrroline-5-carboxylate reductase (EC 1.5.1.2). Genes: proC (AQJ11_15580, A0A117QG92)
  L-proline + NADP(+) = (S)-1-pyrroline-5-carboxylate + NADPH + 2 H(+) [RHEA:14109]
  L-proline + NAD(+) = (S)-1-pyrroline-5-carboxylate + NADH + 2 H(+) [RHEA:14105]

Not placed at a step:
Other members. Genes: rocD (AQJ11_32160, A0A101PXE3), rocD (AQJ11_11315, A0A101QJ36)

Pathway: L-proline biosynthesis (amino-acid biosynthesis) in Streptomyces corchorusii.
